# Fatty acid biosynthesis - Kurthia zopfii
KEGG pathway kzo00061
Organism: Kurthia zopfii (Prokaryotes > Bacteria > Bacilli > Kurthia)
Genes are placed on KEGG's reference pathway by orthology. The organism may not use every step.
Class: Metabolism > Lipid metabolism

[Fatty acid biosynthesis, elongation (module M00083, complete in this genome)]
1. Acetyl-[acyl-carrier protein] + Malonyl-[acyl-carrier protein] => Acetoacetyl-[acp]. Acetyl-[acyl-carrier protein] + Malonyl-[acyl-carrier protein] <=> Acetoacetyl-[acp] + CO2 + Acyl-carrier protein (R04355, EC 2.3.1.179). Catalysed by 3-oxoacyl-[acyl-carrier-protein] synthase II: fabF (NCTC404_00289).
2. Acetoacetyl-[acp] <=> (3R)-3-Hydroxybutanoyl-[acyl-carrier protein]. (3R)-3-Hydroxybutanoyl-[acyl-carrier protein] + NADP+ <=> Acetoacetyl-[acp] + NADPH + H+ (R04533, EC 1.1.1.100). Catalysed by 3-oxoacyl-[acyl-carrier protein] reductase: fabG_6 (NCTC404_03108), fabG_1 (NCTC404_00091), fabG_3 (NCTC404_01296).
3. (3R)-3-Hydroxybutanoyl-[acyl-carrier protein] <=> But-2-enoyl-[acyl-carrier protein]. (3R)-3-Hydroxybutanoyl-[acyl-carrier protein] <=> But-2-enoyl-[acyl-carrier protein] + H2O (R04428, EC 4.2.1.59). Catalysed by 3-hydroxyacyl-[acyl-carrier-protein] dehydratase: fabZ (NCTC404_00431).
4. But-2-enoyl-[acyl-carrier protein] <=> Butyryl-[acp]. Butyryl-[acp] + NAD+ <=> But-2-enoyl-[acyl-carrier protein] + NADH + H+ (R04429, EC 1.3.1.9). Catalysed by enoyl-[acyl-carrier protein] reductase I: fabI (NCTC404_01681). Alternatively: Butyryl-[acp] + NADP+ <=> But-2-enoyl-[acyl-carrier protein] + NADPH + H+ (R04430, EC 1.3.1.10). Catalysed by enoyl-[acyl-carrier protein] reductase I: fabI.
5. Butyryl-[acp] + Malonyl-[acyl-carrier protein] => 3-Oxohexanoyl-[acp]. Butyryl-[acp] + Malonyl-[acyl-carrier protein] <=> 3-Oxohexanoyl-[acp] + CO2 + Acyl-carrier protein (R04952, EC 2.3.1.179). Catalysed by 3-oxoacyl-[acyl-carrier-protein] synthase II: fabF.
6. 3-Oxohexanoyl-[acp] <=> (3R)-3-Hydroxyhexanoyl-[acyl-carrier protein]. (3R)-3-Hydroxyhexanoyl-[acyl-carrier protein] + NADP+ <=> 3-Oxohexanoyl-[acp] + NADPH + H+ (R04953, EC 1.1.1.100). Catalysed by 3-oxoacyl-[acyl-carrier protein] reductase: fabG_6, fabG_1, fabG_3.
7. (3R)-3-Hydroxyhexanoyl-[acyl-carrier protein] <=> trans-Hex-2-enoyl-[acp]. (3R)-3-Hydroxyhexanoyl-[acyl-carrier protein] <=> trans-Hex-2-enoyl-[acp] + H2O (R04954, EC 4.2.1.59). Catalysed by 3-hydroxyacyl-[acyl-carrier-protein] dehydratase: fabZ.
8. trans-Hex-2-enoyl-[acp] <=> Hexanoyl-[acp]. Hexanoyl-[acp] + NAD+ <=> trans-Hex-2-enoyl-[acp] + NADH + H+ (R04955, EC 1.3.1.9). Catalysed by enoyl-[acyl-carrier protein] reductase I: fabI. Alternatively: Hexanoyl-[acp] + NADP+ <=> trans-Hex-2-enoyl-[acp] + NADPH + H+ (R04956, EC 1.3.1.10). Catalysed by enoyl-[acyl-carrier protein] reductase I: fabI.
9. Hexanoyl-[acp] + Malonyl-[acyl-carrier protein] => 3-Oxooctanoyl-[acp]. Hexanoyl-[acp] + Malonyl-[acyl-carrier protein] <=> 3-Oxooctanoyl-[acp] + CO2 + Acyl-carrier protein (R04957, EC 2.3.1.179). Catalysed by 3-oxoacyl-[acyl-carrier-protein] synthase II: fabF.
10. 3-Oxooctanoyl-[acp] <=> (3R)-3-Hydroxyoctanoyl-[acyl-carrier protein]. (3R)-3-Hydroxyoctanoyl-[acyl-carrier protein] + NADP+ <=> 3-Oxooctanoyl-[acp] + NADPH + H+ (R04536, EC 1.1.1.100). Catalysed by 3-oxoacyl-[acyl-carrier protein] reductase: fabG_6, fabG_1, fabG_3.
11. (3R)-3-Hydroxyoctanoyl-[acyl-carrier protein] <=> trans-Oct-2-enoyl-[acp]. (3R)-3-Hydroxyoctanoyl-[acyl-carrier protein] <=> trans-Oct-2-enoyl-[acp] + H2O (R04537, EC 4.2.1.59). Catalysed by 3-hydroxyacyl-[acyl-carrier-protein] dehydratase: fabZ.
12. trans-Oct-2-enoyl-[acp] <=> Octanoyl-[acp]. Octanoyl-[acp] + NAD+ <=> trans-Oct-2-enoyl-[acp] + NADH + H+ (R04958, EC 1.3.1.9). Catalysed by enoyl-[acyl-carrier protein] reductase I: fabI. Alternatively: Octanoyl-[acp] + NADP+ <=> trans-Oct-2-enoyl-[acp] + NADPH + H+ (R04959, EC 1.3.1.10). Catalysed by enoyl-[acyl-carrier protein] reductase I: fabI.
13. Octanoyl-[acp] + Malonyl-[acyl-carrier protein] => 3-Oxodecanoyl-[acp]. Octanoyl-[acp] + Malonyl-[acyl-carrier protein] <=> 3-Oxodecanoyl-[acp] + CO2 + Acyl-carrier protein (R04960, EC 2.3.1.179). Catalysed by 3-oxoacyl-[acyl-carrier-protein] synthase II: fabF.
14. 3-Oxodecanoyl-[acp] <=> (3R)-3-Hydroxydecanoyl-[acyl-carrier protein]. (3R)-3-Hydroxydecanoyl-[acyl-carrier protein] + NADP+ <=> 3-Oxodecanoyl-[acp] + NADPH (R04534, EC 1.1.1.100). Catalysed by 3-oxoacyl-[acyl-carrier protein] reductase: fabG_6, fabG_1, fabG_3.
15. (3R)-3-Hydroxydecanoyl-[acyl-carrier protein] <=> trans-Dec-2-enoyl-[acp]. (3R)-3-Hydroxydecanoyl-[acyl-carrier protein] <=> trans-Dec-2-enoyl-[acp] + H2O (R04535, EC 4.2.1.59). Catalysed by 3-hydroxyacyl-[acyl-carrier-protein] dehydratase: fabZ.
16. trans-Dec-2-enoyl-[acp] <=> Decanoyl-[acp]. Decanoyl-[acp] + NAD+ <=> trans-Dec-2-enoyl-[acp] + NADH + H+ (R04961, EC 1.3.1.9). Catalysed by enoyl-[acyl-carrier protein] reductase I: fabI. Alternatively: Decanoyl-[acp] + NADP+ <=> trans-Dec-2-enoyl-[acp] + NADPH + H+ (R04962, EC 1.3.1.10). Catalysed by enoyl-[acyl-carrier protein] reductase I: fabI.
17. Decanoyl-[acp] + Malonyl-[acyl-carrier protein] => 3-Oxododecanoyl-[acp]. Decanoyl-[acp] + Malonyl-[acyl-carrier protein] <=> 3-Oxododecanoyl-[acp] + CO2 + Acyl-carrier protein (R04963, EC 2.3.1.179). Catalysed by 3-oxoacyl-[acyl-carrier-protein] synthase II: fabF.
18. 3-Oxododecanoyl-[acp] <=> (3R)-3-Hydroxydodecanoyl-[acyl-carrier protein]. (3R)-3-Hydroxydodecanoyl-[acyl-carrier protein] + NADP+ <=> 3-Oxododecanoyl-[acp] + NADPH + H+ (R04964, EC 1.1.1.100). Catalysed by 3-oxoacyl-[acyl-carrier protein] reductase: fabG_6, fabG_1, fabG_3.
19. (3R)-3-Hydroxydodecanoyl-[acyl-carrier protein] <=> trans-Dodec-2-enoyl-[acp]. (3R)-3-Hydroxydodecanoyl-[acyl-carrier protein] <=> trans-Dodec-2-enoyl-[acp] + H2O (R04965, EC 4.2.1.59). Catalysed by 3-hydroxyacyl-[acyl-carrier-protein] dehydratase: fabZ.
20. trans-Dodec-2-enoyl-[acp] <=> Dodecanoyl-[acyl-carrier protein]. Dodecanoyl-[acyl-carrier protein] + NAD+ <=> trans-Dodec-2-enoyl-[acp] + NADH + H+ (R04724, EC 1.3.1.9). Catalysed by enoyl-[acyl-carrier protein] reductase I: fabI. Alternatively: Dodecanoyl-[acyl-carrier protein] + NADP+ <=> trans-Dodec-2-enoyl-[acp] + NADPH + H+ (R04725, EC 1.3.1.10). Catalysed by enoyl-[acyl-carrier protein] reductase I: fabI.
21. Dodecanoyl-[acyl-carrier protein] + Malonyl-[acyl-carrier protein] => 3-Oxotetradecanoyl-[acp]. Dodecanoyl-[acyl-carrier protein] + Malonyl-[acyl-carrier protein] <=> 3-Oxotetradecanoyl-[acp] + CO2 + Acyl-carrier protein (R04726, EC 2.3.1.179). Catalysed by 3-oxoacyl-[acyl-carrier-protein] synthase II: fabF.
22. 3-Oxotetradecanoyl-[acp] <=> (3R)-3-Hydroxytetradecanoyl-[acyl-carrier protein]. (3R)-3-Hydroxytetradecanoyl-[acyl-carrier protein] + NADP+ <=> 3-Oxotetradecanoyl-[acp] + NADPH + H+ (R04566, EC 1.1.1.100). Catalysed by 3-oxoacyl-[acyl-carrier protein] reductase: fabG_6, fabG_1, fabG_3.
23. (3R)-3-Hydroxytetradecanoyl-[acyl-carrier protein] <=> trans-Tetradec-2-enoyl-[acp]. (3R)-3-Hydroxytetradecanoyl-[acyl-carrier protein] <=> trans-Tetradec-2-enoyl-[acp] + H2O (R04568, EC 4.2.1.59). Catalysed by 3-hydroxyacyl-[acyl-carrier-protein] dehydratase: fabZ.
24. trans-Tetradec-2-enoyl-[acp] <=> Tetradecanoyl-[acp]. Tetradecanoyl-[acp] + NAD+ <=> trans-Tetradec-2-enoyl-[acp] + NADH + H+ (R04966, EC 1.3.1.9). Catalysed by enoyl-[acyl-carrier protein] reductase I: fabI. Alternatively: Tetradecanoyl-[acp] + NADP+ <=> trans-Tetradec-2-enoyl-[acp] + NADPH + H+ (R04967, EC 1.3.1.10). Catalysed by enoyl-[acyl-carrier protein] reductase I: fabI.
25. Tetradecanoyl-[acp] + Malonyl-[acyl-carrier protein] => 3-Oxohexadecanoyl-[acp]. Tetradecanoyl-[acp] + Malonyl-[acyl-carrier protein] <=> 3-Oxohexadecanoyl-[acp] + CO2 + Acyl-carrier protein (R04968, EC 2.3.1.179). Catalysed by 3-oxoacyl-[acyl-carrier-protein] synthase II: fabF.
26. 3-Oxohexadecanoyl-[acp] <=> (3R)-3-Hydroxypalmitoyl-[acyl-carrier protein]. (3R)-3-Hydroxypalmitoyl-[acyl-carrier protein] + NADP+ <=> 3-Oxohexadecanoyl-[acp] + NADPH + H+ (R04543, EC 1.1.1.100). Catalysed by 3-oxoacyl-[acyl-carrier protein] reductase: fabG_6, fabG_1, fabG_3.
27. (3R)-3-Hydroxypalmitoyl-[acyl-carrier protein] <=> trans-Hexadec-2-enoyl-[acp]. (3R)-3-Hydroxypalmitoyl-[acyl-carrier protein] <=> trans-Hexadec-2-enoyl-[acp] + H2O (R04544, EC 4.2.1.59). Catalysed by 3-hydroxyacyl-[acyl-carrier-protein] dehydratase: fabZ.
28. trans-Hexadec-2-enoyl-[acp] <=> Hexadecanoyl-[acp]. Hexadecanoyl-[acp] + NAD+ <=> trans-Hexadec-2-enoyl-[acp] + NADH + H+ (R04969, EC 1.3.1.9). Catalysed by enoyl-[acyl-carrier protein] reductase I: fabI. Alternatively: Hexadecanoyl-[acp] + NADP+ <=> trans-Hexadec-2-enoyl-[acp] + NADPH + H+ (R04970, EC 1.3.1.10). Catalysed by enoyl-[acyl-carrier protein] reductase I: fabI.

[Fatty acid biosynthesis, initiation (module M00082, complete in this genome)]
1. Acetyl-CoA <=> Malonyl-CoA. ATP + Acetyl-CoA + HCO3- <=> ADP + Orthophosphate + Malonyl-CoA (R00742, EC 6.4.1.2). Catalysed by acetyl-CoA carboxylase, biotin carboxylase subunit: accC (NCTC404_02412); acetyl-CoA carboxylase carboxyl transferase subunit alpha: accA (NCTC404_02844); acetyl-CoA carboxylase carboxyl transferase subunit beta: accD (NCTC404_02845); acetyl-CoA carboxylase biotin carboxyl carrier protein: accB (NCTC404_02413).
2. Malonyl-CoA => Malonyl-[acyl-carrier protein]. Malonyl-CoA + Acyl-carrier protein <=> CoA + Malonyl-[acyl-carrier protein] (R01626, EC 2.3.1.39). Catalysed by [acyl-carrier-protein] S-malonyltransferase: fabD (NCTC404_00092).
3. From the substrate of step 1: Acetyl-CoA => Acetyl-[acyl-carrier protein]. Reaction R01624. No gene is listed for this step.
4. Acetyl-[acyl-carrier protein] + Malonyl-[acyl-carrier protein] => Acetoacetyl-[acp]. Reaction R04355 (fabF), as in step 1 of module M00083.
- Alternative to steps 3-4: Acetyl-CoA + Malonyl-[acyl-carrier protein] => Acetoacetyl-[acp]. Acetyl-CoA + Malonyl-[acyl-carrier protein] <=> Acetoacetyl-[acp] + CoA + CO2 (R10707, EC 2.3.1.180). Catalysed by 3-oxoacyl-[acyl-carrier-protein] synthase III: fabH (NCTC404_00290).

[Further reactions]
- Hexadecanoic acid => Palmitoyl-CoA. ATP + Hexadecanoic acid + CoA <=> AMP + Palmitoyl-CoA + Diphosphate (R01280, EC 6.2.1.3). Catalysed by long-chain-fatty-acid---CoA ligase: fadD_1 (NCTC404_01462), fadD_2 (NCTC404_02747), fadD_3 (NCTC404_02784).
- Acyl-[acyl-carrier protein] + Malonyl-[acyl-carrier protein] => 3-Oxoacyl-[acyl-carrier protein]. Acyl-[acyl-carrier protein] + Malonyl-[acyl-carrier protein] <=> 3-Oxoacyl-[acyl-carrier protein] + CO2 + Acyl-carrier protein (R02768, EC 2.3.1.179). Catalysed by 3-oxoacyl-[acyl-carrier-protein] synthase II: fabF.
- 3-Oxoacyl-[acyl-carrier protein] <=> (3R)-3-Hydroxyacyl-[acyl-carrier protein]. (3R)-3-Hydroxyacyl-[acyl-carrier protein] + NADP+ <=> 3-Oxoacyl-[acyl-carrier protein] + NADPH + H+ (R02767, EC 1.1.1.100). Catalysed by 3-oxoacyl-[acyl-carrier protein] reductase: fabG_6, fabG_1, fabG_3.
- (3R)-3-Hydroxyacyl-[acyl-carrier protein] <=> trans-2,3-Dehydroacyl-[acyl-carrier protein]. (3R)-3-Hydroxyacyl-[acyl-carrier protein] <=> trans-2,3-Dehydroacyl-[acyl-carrier protein] + H2O (R10208, EC 4.2.1.59). Catalysed by 3-hydroxyacyl-[acyl-carrier-protein] dehydratase: fabZ.
- trans-2,3-Dehydroacyl-[acyl-carrier protein] <=> Acyl-[acyl-carrier protein]. Acyl-[acyl-carrier protein] + NAD+ <=> trans-2,3-Dehydroacyl-[acyl-carrier protein] + NADH + H+ (R01403, EC 1.3.1.9). Catalysed by enoyl-[acyl-carrier protein] reductase I: fabI.
- trans-2,3-Dehydroacyl-[acyl-carrier protein] <=> Acyl-[acyl-carrier protein]. Acyl-[acyl-carrier protein] + NADP+ <=> trans-2,3-Dehydroacyl-[acyl-carrier protein] + NADPH + H+ (R01404, EC 1.3.1.10). Catalysed by enoyl-[acyl-carrier protein] reductase I: fabI.
- Hexadecanoyl-[acp] + Malonyl-[acyl-carrier protein] => 3-Oxostearoyl-[acp]. Hexadecanoyl-[acp] + Malonyl-[acyl-carrier protein] <=> 3-Oxostearoyl-[acp] + Acyl-carrier protein + CO2 (R07762, EC 2.3.1.179). Catalysed by 3-oxoacyl-[acyl-carrier-protein] synthase II: fabF.
- 3-Oxostearoyl-[acp] <=> (3R)-3-Hydroxyoctadecanoyl-[acyl-carrier protein]. 3-Oxostearoyl-[acp] + NADPH + H+ <=> (3R)-3-Hydroxyoctadecanoyl-[acyl-carrier protein] + NADP+ (R07763, EC 1.1.1.100). Catalysed by 3-oxoacyl-[acyl-carrier protein] reductase: fabG_6, fabG_1, fabG_3.
- (3R)-3-Hydroxyoctadecanoyl-[acyl-carrier protein] <=> (2E)-Octadecenoyl-[acp]. (3R)-3-Hydroxyoctadecanoyl-[acyl-carrier protein] <=> (2E)-Octadecenoyl-[acp] + H2O (R07764, EC 2.3.1.-, 4.2.1.-). Catalysed by 3-hydroxyacyl-[acyl-carrier-protein] dehydratase: fabZ.
- (2E)-Octadecenoyl-[acp] <=> Octadecanoyl-[acyl-carrier protein]. (2E)-Octadecenoyl-[acp] + NADH + H+ <=> Octadecanoyl-[acyl-carrier protein] + NAD+ (R07765, EC 1.3.1.9). Catalysed by enoyl-[acyl-carrier protein] reductase I: fabI.
- Long-chain fatty acid => Long-chain acyl-CoA. ATP + Long-chain fatty acid + CoA <=> AMP + Diphosphate + Long-chain acyl-CoA (R00390, EC 6.2.1.3). Catalysed by long-chain-fatty-acid---CoA ligase: fadD_1, fadD_2, fadD_3.

[Other genes on the map]
- acpA (NCTC404_00090): Acyl carrier protein [K02078]

[Modules complete in this genome]
- beta-Oxidation, acyl-CoA synthesis (M00086)
- Fatty acid biosynthesis, initiation (M00082)
- Fatty acid biosynthesis, elongation (M00083)
